Cell cycle organisation > mitosis and meiosis > chromatin condensation > condensin II complex > component CAP-D2B
Populus trichocarpa, MapMan bin assignment (PLAZA 5.0)

Identifier: 13.3.1.3.1
Parent bin: Cell cycle organisation > mitosis and meiosis > chromatin condensation > condensin II complex

Genes assigned to this bin (1):
- LOC7475910 (uncharacterized LOC7475910)
